Sphingolipid metabolism in Lasallia pustulata

Class: Lipid metabolism. Proteins placed by automatic annotation (unreviewed entries).

Member: sphingolipid 4-desaturase (EC 1.14.19.17). Genes: A0A1W5DCK4
  an N-acylsphinganine + 2 Fe(II)-[cytochrome b5] + O2 + 2 H(+) = an N-acylsphing-4-enine + 2 Fe(III)-[cytochrome b5] + 2 H2O [RHEA:46544]
Other members. Genes: A0A1W5CTL6, A0A1W5D435, A0A1W5DE45
